Organism: Jeotgalibacillus campisalis. Proteins placed by automatic annotation (unreviewed entries).

Sub-pathway: malonyl-CoA from acetyl-CoA
Step 1 of 1: biotin carboxylase (EC 6.3.4.14). Genes: KR50_26220 (A0A0C2VAF6)
  N(6)-biotinyl-L-lysyl-[protein] + hydrogencarbonate + ATP = N(6)-carboxybiotinyl-L-lysyl-[protein] + ADP + phosphate + H(+) [RHEA:13501]
Step 1 of 1: acetyl-CoA carboxytransferase (EC 2.1.3.15). Genes: accD (KR50_29850, A0A0C2R7T5), accA (KR50_29840, A0A0C2RX23)
  N(6)-carboxybiotinyl-L-lysyl-[protein] + acetyl-CoA = N(6)-biotinyl-L-lysyl-[protein] + malonyl-CoA [RHEA:54728]

Pathway: malonyl-CoA biosynthesis (lipid metabolism) in Jeotgalibacillus campisalis.
